Warburg effect modulated by deubiquitinating enzymes and their substrates
Organism: Bos taurus. WikiPathways WP5216.
This pathway was inferred from Homo sapiens pathway WP5216.gpml (WP5216_r126981) with a 100.0% conversion rate.
Classified as: glycolysis pathway; cancer

Even in the presence of oxygen, cancer cells convert glucose to lactate as their main source for energy production, instead of using the citric acid cycle and oxidative phosphorylation. This process is called the Warburg effect. This pathway shows the effects deubiquitinating enzymes (DUBs) and their substrates have. DUBs free proteins of their ubiquitin chain, so that the proteins can resume their function in the cells rather than be degraded by the ubiquitin-proteasome system (UPS). 
The deubiquitination of VHL via OTUD6B (part of a DUB subfamily) represses HIF-1α, whereas the direct deubiquitination of HIF-1a via DUBs leads to the increased expression of GLUT1 and VEGF. The transcription factor c-Myc helps regulate gene expression involved in the glucose metabolism (e.g., GLUT1, HK2, LDHA) and is stabilised by ubiquitin-specific proteases.  The PI3K/Akt pathway is also upregulated by deubiquitination of VEGF and Akt. This entails cell growth and apoptosis regulation, as well as promoted glucose transport to cancer cells and activating mTor, which improves glycolysis.
It is shown in this pathway, how deubiquitinating enzymes play an important role in stabilizing different proteins, acting as oncoproteins and tumor suppressors equally.
This pathway is based on figure 3 featured in “Regulation of Cancer Metabolism by Deubiquitinating Enzymes: The Warburg Effect” by So-Hee Kim and Kwang-Hyun Baek.

How the pathway is wired:
- (OTUB2, OTUD7B, OTUD6B, USP19) modifies HIF1A (deubiquitination)
- HIF1A -> SLC2A1
- (OTUB2, USP19, USP37) modifies SLC2A1 (deubiquitination)
- USP37 is linked to OTUB2
- USP19 modifies VEGFA (deubiquitination)
- VEGFA binds KDR
- KDR -> PIK3CA
- PIK3CA -> AKT1
- AKT1 -> SLC2A1
- AKT1 -> HK2
- AKT1 -| FOXO1
- AKT1 -> MTOR
- MTOR -> HIF1A
- OTUD6B modifies VHL (deubiquitination)
- VHL -| HIF1A
- Glucose -> Glucose (catalysed by SLC2A1)
- Glucose -> G6P (catalysed by HK2)
- G6P -> Glucose (catalysed by G6PC1)
- G6P -> F6P
- F6P -> F1,6BP
- F1,6BP -> F6P (catalysed by FBP1)
- F1,6BP -> GA3P
- GA3P -> 1,3-BPG
- 1,3-BPG -> 3PG (catalysed by PGK1 {Ac})
- 3PG -> 2PG (catalysed by PGAM1)
- 2PG -> PEP
- PEP -> Pyruvate [mitochondria]
- PEP -> Pyruvate
- Pyruvate -> Lactate (catalysed by LDHA)
- (USP28, USP37, OTUB2) modifies MYC
- MYC drives transcription or translation of SLC2A1
- MYC drives transcription or translation of HK2
- USP7 modifies G6PC1 (deubiquitination)
- USP7 modifies FOXO1 (deubiquitination)
- FOXO1 -> G6PC1
- OTUB2 modifies AKT1 (deubiquitination)
- OTUB2 modifies HK2 (deubiquitination)
- OTUB2 modifies MTOR (deubiquitination)
- USP44 modifies FBP1 (deubiquitination)
- USP7 modifies SIRT7 (deubiquitination)
- OTUB2 [nucleus] modifies U2AF2 [nucleus] (deubiquitination)
- U2AF2 [nucleus] -| PGK1 {Ac}
- PGK1 {Ac} modifies PGK1 (catalysed by SIRT7)
- OTUB2 modifies PGK1 {Ac} (deubiquitination)
- OTUB2 modifies PGAM1 (deubiquitination)
- (OTUB2, OTUD7B, OTUD6B, USP19) modifies HIF1A (deubiqitination)
- HIF1A drives transcription or translation of LDHA
- (USP28, USP37, OTUB2) modifies MYC (deubiquitination)
- MYC drives transcription or translation of LDHA
- USP37 modifies LDHA (deubiquitination)

Members (26): SIRT7, OTUB2, FOXO1, AKT1, HK2, USP7, OTUD6B, MYC, PGK1, LDHA, SLC2A1, USP28, VHL, FBP1, PIK3CA, PGAM1, USP44, OTUD7B, MTOR, HIF1A, USP19, G6PC1, U2AF2, VEGFA, USP37, KDR

Compounds: F1,6BP, GA3P, 1,3-BPG, 3PG, Pyruvate, Lactate, Glucose, PEP, G6P, F6P, 2PG

Literature for components:
- PIK3CA: PMID 30742905
- PEP: PMID 21591214
- VEGFA: PMID 23216836
References:
- Arafeh R et al. (2019) PIK3CA in cancer: The past 30 years. Semin Cancer Biol. PMID 30742905
- Claesson-Welsh L et al. (2013) VEGFA and tumour angiogenesis. J Intern Med. PMID 23216836
- Behrman EJ et al. (2008) Phosphoenolpyruvate: An end to hand-waving. Biochem Mol Biol Educ. PMID 21591214
- So-Hee Kim:
Kwang-hyun Baek (2021) Regulation of Cancer Metabolism by Deubiquitinating Enzymes: The Warburg Effect https://doi.org/10.3390/IJMS22126173. DOI 10.3390/IJMS22126173